A KEGG organism pathway
Organism: Mucilaginibacter aureus (Prokaryotes > Bacteria > Bacteroidota > Mucilaginibacter)
Projected from a reference pathway through KEGG orthologs, so not all of it need apply to this organism.
Only part of this genome's gene assignments is listed here.

Genes:
* ACFGVR_02230: MBOAT family O-acyltransferase [K19294]

The pathway described above: Exopolysaccharide biosynthesis - Mucilaginibacter aureus
KEGG pathway maue00543
Class: Metabolism > Glycan biosynthesis and metabolism

Extracellular polysaccharides or exopolysaccharides (EPS) are diverse macromolecules synthesized by microorganisms and secreted into the surrounding environment. Major parts of biofilms for bacterial communities are formed by exopolysaccharides, such as colonic acid, alginate, Psl polysaccharide, poly-N-acetyl-glucosamine and vibrio polysaccharide. Other examples of EPSs include amylovoran and stewartan in plant-pathogenic bacteria, as well as industrially used xanthan.
